L-proline biosynthesis in Clostridium uliginosum

Class: Amino-acid biosynthesis. Proteins placed by automatic annotation (unreviewed entries).

Sub-pathway: L-glutamate 5-semialdehyde from L-glutamate
Step 1 of 2: glutamate 5-kinase (EC 2.7.2.11). Genes: proB (SAMN05421842_107121, A0A1I1L7W0)
  L-glutamate + ATP = L-glutamyl 5-phosphate + ADP [RHEA:14877]
Step 2 of 2: glutamate-5-semialdehyde dehydrogenase (EC 1.2.1.41). Genes: proA (SAMN05421842_107120, A0A1I1L7R2)
  L-glutamate 5-semialdehyde + phosphate + NADP(+) = L-glutamyl 5-phosphate + NADPH + H(+) [RHEA:19541]

Sub-pathway: L-proline from L-glutamate 5-semialdehyde
Step 1 of 1: pyrroline-5-carboxylate reductase (EC 1.5.1.2). Genes: proC (SAMN05421842_12436, A0A1I1QIH1)
  L-proline + NAD(+) = (S)-1-pyrroline-5-carboxylate + NADH + 2 H(+) [RHEA:14105]
  L-proline + NADP(+) = (S)-1-pyrroline-5-carboxylate + NADPH + 2 H(+) [RHEA:14109]
